Organism: Catharus fuscescens. Proteins placed by automatic annotation (unreviewed entries).

Other members. Genes: Cyp17a1 (CATFUS_R00057, A0A7L2CLI4)

Pathway: steroid biosynthesis (lipid metabolism) in Catharus fuscescens.
